Chorismate biosynthesis in Bradyrhizobium retamae

Class: Metabolic intermediate biosynthesis. Proteins placed by automatic annotation (unreviewed entries).

Sub-pathway: chorismate from D-erythrose 4-phosphate and phosphoenolpyruvate
Step 1 of 7: 3-deoxy-7-phosphoheptulonate synthase (EC 2.5.1.54). Genes: CQ13_27970 (A0A0R3MZC9)
  D-erythrose 4-phosphate + phosphoenolpyruvate + H2O = 7-phospho-2-dehydro-3-deoxy-D-arabino-heptonate + phosphate [RHEA:14717]
Step 2 of 7: 3-dehydroquinate synthase (EC 4.2.3.4). Genes: aroB (CQ13_16755, A0A0R3NIC2)
  7-phospho-2-dehydro-3-deoxy-D-arabino-heptonate = 3-dehydroquinate + phosphate [RHEA:21968]
Step 3 of 7: 3-dehydroquinate dehydratase (EC 4.2.1.10). Genes: aroQ (CQ13_29175, A0A0R3MYW8), aroQ (CQ13_27195, A0A0R3N059)
  3-dehydroquinate = 3-dehydroshikimate + H2O [RHEA:21096]
Step 4 of 7: shikimate dehydrogenase (NADP(+)) (EC 1.1.1.25). Genes: aroE (CQ13_17200, A0A0R3NAG7)
  shikimate + NADP(+) = 3-dehydroshikimate + NADPH + H(+) [RHEA:17737]
Step 5 of 7: shikimate kinase (EC 2.7.1.71). Genes: aroK (CQ13_16760, A0A0R3NB32), aroK (CQ13_01475, A0A0R3NDV7)
  shikimate + ATP = 3-phosphoshikimate + ADP + H(+) [RHEA:13121]
Step 6 of 7: 3-phosphoshikimate 1-carboxyvinyltransferase (EC 2.5.1.19). Genes: aroA (CQ13_05695, A0A0R3N0X0)
  3-phosphoshikimate + phosphoenolpyruvate = 5-O-(1-carboxyvinyl)-3-phosphoshikimate + phosphate [RHEA:21256]
Step 7 of 7: chorismate synthase (EC 4.2.3.5). Genes: aroC (CQ13_03770, A0A0R3NCA5)
  5-O-(1-carboxyvinyl)-3-phosphoshikimate = chorismate + phosphate [RHEA:21020]
